A KEGG organism pathway
Organism: Acidithiobacillus sp. YTS05 (Prokaryotes > Bacteria > other Pseudomonadota > Acidithiobacillus)
Genes are placed on KEGG's reference pathway by orthology. The organism may not use every step.

[Reactions]
Phenylpyruvate <=> L-Phenylalanine. L-Phenylalanine + 2-Oxoglutarate <=> Phenylpyruvate + L-Glutamate (R00694, EC 2.6.1.1, 2.6.1.9). Catalysed by aspartate aminotransferase: MQE22_06375; histidinol-phosphate aminotransferase: hisC (MQE22_02230), hisC (MQE22_08320).
L-Phenylalanine => 2-Phenylacetamide. L-Phenylalanine + Oxygen <=> 2-Phenylacetamide + CO2 (R00698, EC 1.11.1.21). Catalysed by catalase-peroxidase: katG (MQE22_01085).

This pathway is Phenylalanine metabolism - Acidithiobacillus sp. YTS05.
KEGG pathway aciy00360
Class: Metabolism > Amino acid metabolism
